Lipoate biosynthesis in Candidatus Comchoanobacter bicostacola Comchoano-1

Genome GCF_024172705.1 (Gammaproteobacteria); 2 of 3 orthologous groups present.

- LipA, Lipoate synthase (COG0320; EC 2.8.1.8): MMH89_RS01410 (WP_258568596.1, 307 aa)
  [[Fe-S] cluster scaffold protein carrying a second [4Fe-4S](2+) cluster] + N(6)-octanoyl-L-lysyl-[protein] + 2 oxidized [2Fe-2S]-[ferredoxin] + 2 S-adenosyl-L-methionine + 4 H(+) = [[Fe-S] cluster scaffold protein] + N(6)-[(R)-dihydrolipoyl]-L-lysyl-[protein] + 4 Fe(3+) + 2 hydrogen sulfide + 2 5'-deoxyadenosine + 2 L-methionine + 2 reduced [2Fe-2S]-[ferredoxin]
- LipB, Lipoate-protein ligase B (COG0321; EC 2.3.1.181): MMH89_RS01415 (WP_258568597.1, 204 aa)
  octanoyl-[ACP] + L-lysyl-[protein] = N(6)-octanoyl-L-lysyl-[protein] + holo-[ACP] + H(+)
Not found in this genome: LplA (COG0095)
